One subsystem of KBase model GCF_000172995.2, a genome-scale metabolic model of Halogeometricum borinquense DSM 11551: 3 reactions and 5 genes.
The model file names no subsystems; reactions are grouped by the subsystem or pathway that their identifiers have in BiGG, VMH, KEGG or MetaCyc, so a group may be only a fragment of its pathway.

1. (R)-3-Hydroxybutanoate:NAD+ oxidoreductase, EC 1.1.1.30
   NAD + (R)-3-Hydroxybutanoate <=> NADH + H+ + Acetoacetate  (cytosol)
   Genes: HBOR_RS15520 and HBOR_RS12520
   KEGG R01361

2. (S)-3-hydroxy-3-methylglutaryl-CoA acetoacetate-lyase (acetyl-CoA-forming), EC 4.1.3.4
   HMG-CoA <=> Acetyl-CoA + Acetoacetate  (cytosol)
   Genes: HBOR_RS08610
   KEGG R01360

3. acetyl-CoA:acetoacetyl-CoA C-acetyltransferase (thioester-hydrolysing, carboxymethyl-forming), EC 2.3.3.10, 4.1.3.5
   H2O + Acetyl-CoA + Acetoacetyl-CoA => CoA + H+ + HMG-CoA  (cytosol)
   Genes: hmgB and HBOR_RS16145
   KEGG R01978

Subsystem: Synthesis and degradation of ketone bodies